Organism: Fusarium pseudocircinatum. Proteins placed by automatic annotation (unreviewed entries).

Member: deoxyhypusine monooxygenase (EC 1.14.99.29). Genes: LIA1 (FPCIR_637, A0A8H5PXP3)
  [eIF5A protein]-deoxyhypusine + AH2 + O2 = [eIF5A protein]-hypusine + A + H2O [RHEA:14101]

Pathway: eIF5A hypusination (protein modification) in Fusarium pseudocircinatum.
